Urate degradation in Dictyobacter kobayashii

Class: Purine metabolism. Proteins placed by automatic annotation (unreviewed entries).

Sub-pathway: (S)-allantoin from urate
Step 1 of 3: factor independent urate hydroxylase (EC 1.7.3.3). Genes: KDK_76840 (A0A402AXV8)
  urate + O2 + H2O = 5-hydroxyisourate + H2O2 [RHEA:21368]
Step 3 of 3: 2-oxo-4-hydroxy-4-carboxy-5-ureidoimidazoline decarboxylase (EC 4.1.1.97). Genes: KDK_76830 (A0A402AXU2)
  5-hydroxy-2-oxo-4-ureido-2,5-dihydro-1H-imidazole-5-carboxylate + H(+) = (S)-allantoin + CO2 [RHEA:26301]
